EMBL GEMs Prevotella paludivivens DSM 17968 JCM 13650, a genome-scale metabolic model of Prevotella paludivivens DSM 17968 JCM 13650: subsystems with one or two reactions
The model file names no subsystems; reactions are grouped by the subsystem or pathway that their identifiers have in BiGG, VMH, KEGG or MetaCyc, so a group may be only a fragment of its pathway.

Ubiquinone and other terpenoid-quinone biosynthesis
- 2-Oxoglutarate + H+ + Isochorismate → 2-Succinyl-6-hydroxy-2,4-cyclohexadiene-1-carboxylate + CO2 + Pyruvate in the cytosol. 2 succinyl 6 hydroxy 2 4 cyclohexadiene 1 carboxylate synthase (EC 2.2.1.9, 2.5.1.64, 4.1.1.71), encoded by WP_018464686.1.

Tyrosine metabolism
- 5-Carboxymethyl-2-hydroxymuconate → 5-Carboxy-2-oxohept-3-enedioate in the cytosol. 5 carboxymethyl 2 hydroxymuconate delta isomerase (EC 5.3.3.10), no gene assigned.
- 2-Hydroxyhepta-2-4-dienedioate ⇌ 2-Oxohept-3-ene-1,7-dioate in the cytosol. 2-hydroxyhepta-2,4-diene-1,7-dioate isomerase, encoded by WP_018464366.1.

Pentose and glucuronate interconversions
- 2 H2O + Alpha-L-Arabinan (3 subunits) → 3 L-Arabinose in the extracellular space. Alpha-N-arabinofuranosidase, encoded by WP_025883790.1.

Aminosugars metabolism
- N-Acetyl-D-glucosamine 6-phosphate ⇌ N-Acetyl-D-glucosamine 1-phosphate in the cytosol. Phosphoacetylglucosamine mutase (EC 5.4.2.3), no gene assigned.

Fatty Acid Degradation
- Crotonoyl-CoA + H+ + NADH → Butanoyl-CoA + NAD+ in the cytosol. Acyl-CoA dehydrogenase (butanoyl-CoA) (EC 1.3.99.2), encoded by WP_018463524.1.
- H+ + Trans-Hex-2-enoyl-CoA + NADH → Hexanoyl-CoA (n-C6:0CoA) + NAD+ in the cytosol. Acyl-CoA dehydrogenase (hexanoyl-CoA) (EC 1.3.1.44), encoded by WP_018463524.1.

Propanoate metabolism
- ATP + CoA + Propionate (n-C3:0) → AMP + Propanoyl-CoA + Diphosphate in the cytosol. Acetyl-CoA synthase (propionate) (EC 6.2.1.17), encoded by WP_018464334.1.
- ATP + Bicarbonate + Propanoyl-CoA → ADP + H+ + (S)-Methylmalonyl-CoA + Phosphate in the cytosol. Propionyl-CoA carboxylase (EC 6.4.1.3), encoded by WP_018462277.1.

Nucleotides
- DAMP + DATP ⇌ 2 DADP in the cytosol. Adenylate kinase (d form), encoded by WP_018464839.1.

Coenzymes and prosthetic groups
- 5-amino-1-(5-phospho-D-ribosyl)imidazole + H2O → 4-Amino-5-hydroxymethyl-2-methylpyrimidine + Glycolaldehyde + 0.5 O2 + Phosphate in the cytosol. 4 amino 5 hydroxymethyl 2 methylpyrimidine synthetase, encoded by WP_018463419.1.

IMP Biosynthesis
- 5-amino-1-(5-phospho-D-ribosyl)imidazole + CO2 ⇌ 5-amino-1-(5-phospho-D-ribosyl)imidazole-4-carboxylate + H+ in the cytosol. Phosphoribosylaminoimidazole carboxylase (EC 4.1.1.21), encoded by WP_025884056.1.

Purine metabolism
- Allantoin [extracellular space] + H+ [extracellular space] ⇌ Allantoin [cytosol] + H+ [cytosol]. Allantoin transport in via proton symport, no gene assigned.
- ATP + Deoxyadenosine → ADP + DAMP + H+ in the cytosol. Deoxyadenosine kinase (EC 2.7.1.76), encoded by WP_018464843.1.

Phenylalanine, tyrosine and tryptophan biosynthesis
- Chorismate + Ammonium → Anthranilate + H+ + H2O + Pyruvate in the cytosol. Anthranilate synthase 2 (EC 4.1.3.27), encoded by WP_018463389.1 and WP_025883092.1.

Carbohydrates and related molecules
- L-Arabinose + H+ + NADPH ⇌ NADP+ + L Arabinitol in the cytosol. Arabinose reductase (EC 1.1.1.2, 1.1.1.21), encoded by WP_025884078.1.
- 3 H2O + Alpha L Arabinan → 3 L-Arabinose in the extracellular space. Alpha N arabinofuranosidase, encoded by WP_025883344.1 or WP_025884274.1.

Starch and sucrose metabolism
- H2O + Cellobiose → 2 D-Glucose in the cytosol. Beta-glucosidase (EC 3.2.1.74), encoded by WP_025882800.1 or WP_026234341.1.
- H2O + Maltose → 2 D-Glucose in the cytosol. Alpha glucosidase (EC 3.2.1.20), encoded by WP_018464415.1 or WP_018464592.1.

Cellulose Metabolism
- Phosphate + Cellobiose ⇌ D-Glucose 1-phosphate + D-Glucose in the cytosol. Cellobiose phosphorylase (EC 2.4.1.20), encoded by WP_018463494.1.

Fatty acid activation
- ATP + CoA + Hexadecanoate (n-C16:0) → AMP + Palmitoyl-CoA (n-C16:0CoA) + Diphosphate in the cytosol. Fatty acid  CoA ligase  hexadecanoate (EC 6.2.1.3), encoded by WP_018462726.1.

Glucan Metabolism
- 3 H2O + Beta-1,3/1,4-glucan (Barley, n=4, Glc beta1->3,4 Glc) → 4 D-Glucose in the cytosol. Glucan hydrolysis by beta-1,4- and beta-1,3 glucosidase, encoded by WP_018464848.1 or WP_025882800.1 or WP_026234341.1.
- 5 H2O + Beta-1,3/1,4-glucan (Barley, n=6, Glc beta1->3,4 Glc) → 6 D-Glucose in the cytosol. Glucan hydrolysis by beta-1,4- and beta-1,3 glucosidase, encoded by WP_018464848.1 or WP_025882800.1 or WP_026234341.1.

Glyoxylate Metabolism
- ATP + (R)-Glycerate → 3-Phospho-D-glycerate + ADP + H+ in the cytosol. Glycerate kinase (EC 2.7.1.31), encoded by WP_018463020.1.

Glycogen Metabolism
- 1124 H2O + Glycogen (n=1500 repeat units) (glc alpha 1,4/6 glc) → 750 D-Glucose + 375 Maltose in the extracellular space. Glycogen hydrolysis by samylases, encoded by WP_018464592.1.

Glutathione metabolism
- 2 Reduced glutathione + Hydrogen peroxide → Oxidized glutathione + 2 H2O in the cytosol. Glutathione peridoxase (EC 1.11.1.9), encoded by WP_018462375.1 or WP_018463638.1.

Nitrite metabolism
- 2 H+ + NADH + Hydroxylamine → H2O + NAD+ + Ammonium in the cytosol. Hydroxylamine reductase (EC 1.7.99.1), encoded by WP_018463521.1.

Butanoate metabolism
- CO2 + H2O ⇌ H+ + Bicarbonate in the cytosol. HCO3 equilibration reaction (EC 4.2.1.1), spontaneous (no gene).

Amino acids and related molecules
- L-Glutamine + 5-[(5-phospho-1-deoxyribulos-1-ylamino)methylideneamino]-1-(5-phosphoribosyl)imidazole-4-carboxamide → 5-Amino-1-(5-Phospho-D-ribosyl)imidazole-4-carboxamide + D-erythro-1-(Imidazol-4-yl)glycerol 3-phosphate + L-Glutamate + 2 H+ in the cytosol. Imidazole glycerol 3 phosphate synthase (EC 2.4.2.-, 4.1.3.-, 4.3.2.), encoded by WP_018464780.1.
- Carbamoyl phosphate + L Ornithine ⇌ L-Citrulline + H+ + Phosphate in the cytosol. Ornithine carbamoyltransferase (EC 2.1.3.3), encoded by WP_018464331.1.

Laminarine Metabolism
- H2O + Laminaribiose → 2 D-Glucose in the cytosol. Laminaribiase, encoded by WP_025882800.1 or WP_026234341.1.
- 14 H2O + Laminarin (n=30 repeat units, beta -1,3 glc) → 15 Laminaribiose in the extracellular space. Laminarinase (extracellular), encoded by WP_018464848.1.

Energy Metabolism
- FADH2 + 2 NAD+ + Ferredoxin (reduced form 4:2) ⇌ FAD + 2 NADH + Ferredoxin (oxidized form 4:2) in the cytosol. NAD:FAD oxidoreductase, no gene assigned.

Membrane bioenergetics
- H+ + NADH + Menaquinone 7 → NAD+ + Menaquinol 7 in the cytosol. NADH dehydrogenase  Menaquinone 7  no proton, encoded by WP_018464455.1.
- 2 H+ [cytosol] + Nitrate [cytosol] + Menaquinol 7 [cytosol] → H2O [cytosol] + Nitrite [cytosol] + 2 H+ [extracellular space] + Menaquinone 7 [cytosol]. Nitrate reductase, no gene assigned.

Biomass and maintenance functions
- ATP + H2O → ADP + H+ + Phosphate in the cytosol. Nucleoside-triphosphatase (ATP) (EC 3.6.4.9), encoded by WP_018462996.1 or WP_018463219.1 or WP_018463435.1 or WP_018464523.1.
- ATP + H2O → ADP + H+ + Phosphate in the cytosol. ATP maintenance requirement (EC 3.6.1.15, 3.6.1.3, 3.6.1.5), spontaneous (no gene).

Nitrate Reduction Pathway
- 5 H+ + Nitrite + 2 Ferredoxin (reduced form 4:2) → H2O + 2 Ferredoxin (oxidized form 4:2) + Hydroxylamine in the cytosol. Nitrite Reductase (hydroxylamine forming), no gene assigned.

Folate biosynthesis
- Chorismate + Ammonium → 4-amino-4-deoxychorismate + H2O in the cytosol. PABB (EC 2.6.1.85), no gene assigned.

TCA cycle
- ATP + Bicarbonate + Pyruvate → ADP + H+ + Oxaloacetate + Phosphate in the cytosol. Pyruvate carboxylase (EC 6.4.1.1), encoded by WP_018462279.1.

Raffinose Metabolism
- H2O + Raffinose → D-Fructose + Melibiose in the cytosol. Raffinose hydrolyzing enzyme (EC 3.2.1.26), encoded by WP_018463358.1 or WP_018464497.1.

Secondary transporters
- H+ [extracellular space] + D-Sorbitol [extracellular space] → H+ [cytosol] + D-Sorbitol [cytosol]. D sorbitol transport in via proton symport, encoded by WP_018463924.1.

Glycogen and sucrose metabolism
- D-Fructose 6-phosphate + UDPglucose → H+ + Sucrose 6-phosphate + UDP in the cytosol. Sucrose phosphate synthase (EC 2.4.1.14), encoded by WP_018464398.1.

Alanine, aspartate and glutamate metabolism
- Pyruvate + L-Serine ⇌ L-Alanine + Hydroxypyruvate in the cytosol. Serine-pyruvate aminotransferase (EC 2.6.1.51), encoded by WP_018463595.1.

Glyoxylate and dicarboxylate metabolism
- Glyoxylate + L-Serine ⇌ Glycine + Hydroxypyruvate in the cytosol. Serine-glyoxilate aminotransferase (EC 2.6.1.45), encoded by WP_018463595.1.

Oxidoreduction of electron transfer metabolites
- H+ + NADPH + Succinyl-CoA ⇌ CoA + NADP+ + Succinic semialdehyde in the cytosol. Succinyl-coA reductase (NADPH) (EC 1.2.1.76), no gene assigned.

FUM transport
- Succinate [cytosol] + Fumarate [extracellular space] ⇌ Fumarate [cytosol] + Succinate [extracellular space]. Succinate:fumarate antiporter, encoded by WP_025884135.1.

Phosphate and sulfur
- 4 H+ + 3 NADPH + Sulfite → 3 H2O + Hydrogen sulfide + 3 NADP+ in the cytosol. Sulfite reductase  NADPH2 (EC 1.8.1.2), no gene assigned.

Lipopolysaccharide biosynthesis
- DTDP-L-rhamnose + NADP+ ⇌ DTDP-4-dehydro-6-deoxy-L-mannose + H+ + NADPH in the cytosol. DTDP-4-dehydrorhamnose reductase (EC 1.1.1.133), encoded by WP_018463846.1.

Cofactor and Prosthetic Group Metabolism
- Hydrogen peroxide + Reduced thioredoxin → 2 H2O + Oxidized thioredoxin in the cytosol. Hydrogen peroxide reductase (thioredoxin) (EC 1.11.1.16), encoded by (WP_018462391.1 and WP_018463593.1) or (WP_018462621.1 and WP_018463593.1) or (WP_018463593.1 and WP_018463813.1) or (WP_018463593.1 and WP_025883595.1).

Glycine, serine, alanine, and threonine metabolism
- L-Allo-threonine → Acetaldehyde + Glycine in the cytosol. L-allo-Threonine Aldolase (EC 4.1.2.5), encoded by WP_018462322.1.
- L-Threonine → Acetaldehyde + Glycine in the cytosol. Threonine aldolase (EC 4.1.2.5), encoded by WP_018462322.1 or WP_025883275.1.